Pathway: Pentose and glucuronate interconversions - Kazachstania africana
KEGG pathway kaf00040
Organism: Kazachstania africana (Eukaryotes > Fungi > Ascomycetes > Saccharomycetes)
Genes are placed on KEGG's reference pathway by orthology. The organism may not use every step.
Class: Metabolism > Carbohydrate metabolism

Reactions:
D-Glucuronate <=> L-Gulonate. L-Gulonate + NADP+ <=> D-Glucuronate + NADPH + H+ (R01481, EC 1.1.1.2). Catalysed by alcohol dehydrogenase (NADP+): KAFR0A08730 (KAFR_0A08730), KAFR0B00190 (KAFR_0B00190), KAFR0C01550 (KAFR_0C01550), KAFR0H03770 (KAFR_0H03770).
D-Xylulose <=> D-Xylulose 5-phosphate. ATP + D-Xylulose <=> ADP + D-Xylulose 5-phosphate (R01639, EC 2.7.1.17). Catalysed by xylulokinase: KAFR0C06220 (KAFR_0C06220).
D-Glucose 1-phosphate => UDP-glucose. UTP + D-Glucose 1-phosphate <=> Diphosphate + UDP-glucose (R00289, EC 2.7.7.9). Catalysed by UTP--glucose-1-phosphate uridylyltransferase: KAFR0A02010 (KAFR_0A02010).
Xylitol <=> D-Xylose. Xylitol + NADP+ <=> D-Xylose + NADPH + H+ (R01431, EC 1.1.1.307, 1.1.1.431). Catalysed by D-xylose reductase: KAFR0C05320 (KAFR_0C05320).
D-Xylose => Xylitol. Xylitol + NAD+ <=> D-Xylose + NADH + H+ (R09477, EC 1.1.1.307, 1.1.1.430). Catalysed by D-xylose reductase: KAFR0C05320.
D-Ribulose 5-phosphate <=> D-Xylulose 5-phosphate (R01529, EC 5.1.3.1). Catalysed by ribulose-phosphate 3-epimerase: KAFR0G01730 (KAFR_0G01730).
D-Ribulose <=> D-Ribulose 5-phosphate. ATP + D-Ribulose <=> ADP + D-Ribulose 5-phosphate (R01526, EC 2.7.1.47). Catalysed by D-ribulokinase: KAFR0B05560 (KAFR_0B05560).
